# AALP_AA8G398000 targets

Organism: Arabis alpina
Source: PlantRegMap
Method: promoter scan with the factor's binding motif, no further support

Genes with the motif in their promoter (120):
AALP_AA8G421400, AALP_AA6G264000, AALP_AA2G083900, AALP_AA7G224100, AALP_AA8G273800, AALP_AA6G151400, AALP_AA7G167100, AALP_AA7G050600, AALP_AAs68684U000100, AALP_AA8G476400, AALP_AA1G259400, AALP_AA6G014800, AALP_AA6G106800, AALP_AA3G266800, AALP_AA4G232100, AALP_AA6G291200, AALP_AA6G329500, AALP_AA3G369700, AALP_AA7G216200, AALP_AA3G373900, AALP_AAs42001U000100, AALP_AA6G023700, AALP_AA5G041600, AALP_AA1G014000, AALP_AA8G091600,
AALP_AA6G287200, AALP_AA1G175200, AALP_AA6G354700, AALP_AA8G198800, AALP_AA5G270600, AALP_AA5G137600, AALP_AA4G068400, AALP_AA6G184900, AALP_AAs38924U000100, AALP_AA8G385600, AALP_AA7G050700, AALP_AA8G128200, AALP_AA8G330900, AALP_AA2G240900, AALP_AA4G162100, AALP_AA8G494900, AALP_AA6G353000, AALP_AA8G280000, AALP_AA6G274800, AALP_AA8G508600, AALP_AA6G056800, AALP_AA8G465100, AALP_AA1G247300, AALP_AA7G096500, AALP_AA6G144300,
AALP_AA6G325500, AALP_AAs65926U000200, AALP_AA1G303000, AALP_AA4G012300, AALP_AA8G191100, AALP_AA8G410200, AALP_AA1G154000, AALP_AAs64732U000100, AALP_AA8G073200, AALP_AA6G177500, AALP_AA1G150100, AALP_AA1G072900, AALP_AA5G016600, AALP_AA6G246800, AALP_AA8G410300, AALP_AA3G326300, AALP_AA6G123400, AALP_AA4G239400, AALP_AA3G189500, AALP_AA4G068300, AALP_AAs70859U000100, AALP_AAs67244U000200, AALP_AA2G118500, AALP_AA6G308100, AALP_AA6G328800,
AALP_AA3G147100, AALP_AA4G107800, AALP_AA8G217500, AALP_AA6G131300, AALP_AA5G038400, AALP_AA5G058400, AALP_AA5G041400, AALP_AA6G057500, AALP_AA8G226700, AALP_AAs42977U000100, AALP_AA4G202000, AALP_AA7G279500, AALP_AA7G074300, AALP_AA4G018500, AALP_AA1G184900, AALP_AA1G067000, AALP_AAs66813U000100, AALP_AA7G197500, AALP_AA3G179100, AALP_AA5G032700, AALP_AA2G214400, AALP_AA4G079400, AALP_AA4G131800, AALP_AA8G200800, AALP_AA1G079200,
AALP_AA8G086500, AALP_AAs62749U000100, AALP_AA8G072400, AALP_AA4G261200, AALP_AAs63595U000200, AALP_AAs52520U000200, AALP_AAs56901U000100, AALP_AA8G413400, AALP_AA7G214100, AALP_AA4G217100, AALP_AA1G073500, AALP_AA8G314800, AALP_AA5G164800, AALP_AA7G054800, AALP_AA5G209900, AALP_AA7G136300, AALP_AA1G235100, AALP_AA6G099700, AALP_AA1G051600, AALP_AA7G174800
